Pathway: Flagellar assembly - Eubacterium siraeum V10Sc8a
KEGG pathway esr02040
Organism: Eubacterium siraeum V10Sc8a (Prokaryotes > Bacteria > Clostridia > unclassified Oscillospiraceae)
Derived from the reference map by orthology, which does not show that the pathway is active here.
Class: Cellular Processes > Cell motility

[Genes]
* ES1_25150: flagellar hook-basal body complex protein FliE [K02408]
* ES1_25160: flagellar basal-body M-ring protein/flagellar hook-basal body protein (fliF) [K02409]
* ES1_25170: flagellar motor switch protein FliG [K02410]
* ES1_25190: type III secretion system ATPase, FliI/YscN [K02412; EC 7.4.2.8]
* ES1_25200: flagellar export protein FliJ [K02413]
* ES1_25290: Flagellar motor switch protein [K02416]
* ES1_25300: flagellar motor switch protein FliN [K02417]
* ES1_25320: flagellar biosynthetic protein FliO [K02418]
* ES1_25330: flagellar biosynthetic protein FliP [K02419]
* ES1_25350: Flagellar biosynthesis pathway, component FliR [K02421]
* ES1_25360: flagellar biosynthetic protein FlhB [K02401]
* ES1_25130: flagellar basal-body rod protein FlgB [K02387]
* ES1_25140: flagellar basal-body rod protein FlgC [K02388]
* ES1_25220: Flagellar hook capping protein [K02389]
* ES1_25240: fagellar hook-basal body proteins [K02390]
* ES1_25390: fagellar hook-basal body proteins [K02391]
* ES1_25400: fagellar hook-basal body proteins [K02392]
* ES1_26180: flagellar hook-associated protein FlgK [K02396]
* ES1_26190: Flagellin and related hook-associated proteins [K02397]
* ES1_07000: Flagellin and related hook-associated proteins [K02406]
* ES1_26230: Flagellar capping protein [K02407]
* ES1_26240: flagellar biosynthetic protein FliS [K02422]
* ES1_25280: Flagellar motor protein [K02557]
* ES1_15880: RNA polymerase sigma factor RpoD, C-terminal domain/RNA polymerase sigma factor, sigma-70 family [K03086]
* ES1_25380: RNA polymerase sigma factor, FliA/WhiG family/RNA polymerase sigma factor, sigma-70 family [K02405]
